Lipid metabolism > lipid degradation > phospholipase activities > phospholipase D activities
Tarenaya hassleriana, MapMan bin assignment (PLAZA 5.0)

Identifier: 5.7.2.4
Parent bin: Lipid metabolism > lipid degradation > phospholipase activities
Child terms with annotated genes: Lipid metabolism > lipid degradation > phospholipase activities > phospholipase D activities > phospholipase D (PLD-alpha) (2); Lipid metabolism > lipid degradation > phospholipase activities > phospholipase D activities > phospholipase D (PLD-beta/gamma) (3); Lipid metabolism > lipid degradation > phospholipase activities > phospholipase D activities > phospholipase D (PLD-delta) (3); Lipid metabolism > lipid degradation > phospholipase activities > phospholipase D activities > phospholipase D (PLD-epsilon) (1); Lipid metabolism > lipid degradation > phospholipase activities > phospholipase D activities > phospholipase D (PLD-zeta) (2)

Lipid metabolism > lipid degradation > phospholipase activities > phospholipase D activities > phospholipase D (PLD-alpha) (2):
THA.LOC104818028, THA.LOC104815021

Lipid metabolism > lipid degradation > phospholipase activities > phospholipase D activities > phospholipase D (PLD-beta/gamma) (3):
- THA.LOC104801467
- THA.LOC104806362
- THA.LOC104814211

Lipid metabolism > lipid degradation > phospholipase activities > phospholipase D activities > phospholipase D (PLD-delta) (3):
- THA.LOC104799852
- THA.LOC104807516
- THA.LOC104804282

Lipid metabolism > lipid degradation > phospholipase activities > phospholipase D activities > phospholipase D (PLD-epsilon) (1):
THA.LOC104815649

Lipid metabolism > lipid degradation > phospholipase activities > phospholipase D activities > phospholipase D (PLD-zeta) (2):
- THA.LOC104818736
- THA.LOC104821784
